Target: Sap130
Organism: Mus musculus (translated from human by orthology)
Identifier: A0A3Q4EC23

Regulation collected from pathway and interaction resources:
1. Ar (Androgen receptor) regulates transcription of Sap130 [HTRIdb; PMID 20610535]
2. Binding partners, no direction known: Smad3 [HPRD, SPIKE; PMID 15231748]